Pathway: Oxidative phosphorylation - Wenzhouxiangella marina
KEGG pathway wma00190
Organism: Wenzhouxiangella marina (Prokaryotes > Bacteria > other Gammaproteobacteria > Wenzhouxiangella)
The steps and any description are KEGG's general ones. This genome's genes are matched to them by orthology.
Only part of this genome's gene assignments is listed here.
Class: Metabolism > Energy metabolism

Reactions
  Succinate + Quinone => Fumarate + Hydroquinone. Quinone + Succinate <=> Hydroquinone + Fumarate (R02164, EC 1.3.5.1). Catalysed by succinate dehydrogenase flavoprotein subunit: WM2015_1811; succinate dehydrogenase iron-sulfur subunit: WM2015_1810.
  Ubiquinone + NADH + H+ => Ubiquinol + NAD+. Ubiquinone + NADH + H+ + 4 H+ <=> Ubiquinol + NAD+ + 4 H+ (R11945, EC 7.1.1.2). Catalysed by NADH-quinone oxidoreductase subunit A: WM2015_599; NADH-quinone oxidoreductase subunit B: WM2015_600; NADH-quinone oxidoreductase subunit C: WM2015_601; NADH-quinone oxidoreductase subunit D: WM2015_602; NADH-quinone oxidoreductase subunit E: WM2015_603; NADH-quinone oxidoreductase subunit F: WM2015_604; NADH-quinone oxidoreductase subunit G: WM2015_606; NADH-quinone oxidoreductase subunit H: WM2015_607; NADH-quinone oxidoreductase subunit I: WM2015_608; NADH-quinone oxidoreductase subunit J: WM2015_609; NADH-quinone oxidoreductase subunit K: WM2015_610; NADH-quinone oxidoreductase subunit L: WM2015_611; NADH-quinone oxidoreductase subunit M: WM2015_612; NADH-quinone oxidoreductase subunit N: WM2015_614.

Other genes on the map
  WM2015_2747: Cytochrome c oxidase, cbb3-type, subunit I [K00404; EC 7.1.1.9]
  WM2015_1302: Ubiquinol-cytochrome c reductase, iron-sulfur subunit domain protein [K00411; EC 7.1.1.8]
  WM2015_1303: Cytochrome b [K00412]
  WM2015_1397: Membrane protein [K00425; EC 7.1.1.7]
  WM2015_1396: ubiquinol oxidase subunit II [K00426; EC 7.1.1.7]
  WM2015_2032: polyphosphate kinase [K00937; EC 2.7.4.1]
  WM2015_1724: Inorganic pyrophosphatase [K01507; EC 3.6.1.1]
  WM2015_142: ATP synthase subunit a [K02108]
  WM2015_143: ATP synthase subunit c [K02110]
  WM2015_146: ATP synthase subunit alpha [K02111; EC 7.1.2.2, 7.2.2.1]
  WM2015_148: F0F1 ATP synthase subunit beta [K02112; EC 7.1.2.2, 7.2.2.1]
  WM2015_145: ATP synthase subunit delta [K02113]
  WM2015_1521: Protoheme IX farnesyltransferase [K02257; EC 2.5.1.141]
  WM2015_1522: Cytochrome oxidase assembly [K02259; EC 1.17.99.9]
  WM2015_1588: cytochrome oxidase subunit I [K02274; EC 7.1.1.9]
  WM2015_1589: Cytochrome c oxidase subunit 2 [K02275; EC 7.1.1.9]
  WM2015_1585: MFS transporter [K02276; EC 7.1.1.9]
  WM2015_728: polyphosphate kinase [K22468; EC 2.7.4.34]

Modules complete in this genome
  Cytochrome c oxidase, cbb3-type (M00156)
  NADH:quinone oxidoreductase, prokaryotes (M00144)
  Succinate dehydrogenase, prokaryotes (M00149)
  Cytochrome bc1 complex respiratory unit (M00151)
  Cytochrome c oxidase, prokaryotes (M00155)
  F-type ATPase, prokaryotes and chloroplasts (M00157)
